Putative Transporters in Colwellia agarivorans QM50
Subsystem of EMBL GEMs Colwellia agarivorans QM50, a genome-scale metabolic model of Colwellia agarivorans QM50. It holds 3 reactions.
The model file names no subsystems; reactions are grouped by the subsystem or pathway that their identifiers have in BiGG, VMH, KEGG or MetaCyc, so a group may be only a fragment of its pathway.

reaction | equation | compartment | EC | gene rule | PMID
Cyanate transport via proton symport | Cyanate [extracellular space] + H+ [extracellular space] -> Cyanate [cytosol] + H+ [cytosol] | several | - | - | -
D-glucarate transport via proton symport, reversible | D-Glucarate [extracellular space] + H+ [extracellular space] <-> D-Glucarate [cytosol] + H+ [cytosol] | several | - | - | -
3-hydroxycinnamic acid transport via proton symport, reversible | 3-hydroxycinnamic acid [extracellular space] + H+ [extracellular space] <-> 3-hydroxycinnamic acid [cytosol] + H+ [cytosol] | several | - | - | -